Organism: Lupinus albus
Source: MapMan bin assignment (PLAZA 5.0)

Genes assigned to this bin (2):
- Lalb_Chr15g0079671
- Lalb_Chr18g0048951

MapMan bin: Lipid metabolism > sphingolipid biosynthesis > ceramide kinase
Identifier: 5.4.13
Parent bin: Lipid metabolism > sphingolipid biosynthesis
